MapMan bin: Vesicle trafficking > exocytic trafficking > exocytosis regulation
Species: Aegilops tauschii
Database: MapMan bin assignment (PLAZA 5.0)
Identifier: 22.5.2
Parent bin: Vesicle trafficking > exocytic trafficking
Child terms with annotated genes: Vesicle trafficking > exocytic trafficking > exocytosis regulation > Exocyst-associated SCD complex (3); Vesicle trafficking > exocytic trafficking > exocytosis regulation > regulatory protein (SCAMP) (6); Vesicle trafficking > exocytic trafficking > exocytosis regulation > regulatory protein (NERD1) (1)

Vesicle trafficking > exocytic trafficking > exocytosis regulation > Exocyst-associated SCD complex (3):
AET3Gv20979800, AET4Gv20258700, AET3Gv20513400

Vesicle trafficking > exocytic trafficking > exocytosis regulation > regulatory protein (SCAMP) (6):
- AET1Gv20775800
- AET2Gv20428400
- AET2Gv20980100
- AET3Gv20733900
- AET5Gv20511100
- AET6Gv20681100

Vesicle trafficking > exocytic trafficking > exocytosis regulation > regulatory protein (NERD1) (1):
AET6Gv20007400
